2-deoxy-D-ribose 1-phosphate degradation in Ibidorhyncha struthersii

Class: Carbohydrate degradation. Proteins placed by automatic annotation (unreviewed entries).

Sub-pathway: D-glyceraldehyde 3-phosphate and acetaldehyde from 2-deoxy-alpha-D-ribose 1-phosphate
Step 2 of 2: deoxyribose-phosphate aldolase (EC 4.1.2.4). Genes: Dera (IBISTR_R00789, A0A7K7TVD5)
  2-deoxy-D-ribose 5-phosphate = D-glyceraldehyde 3-phosphate + acetaldehyde [RHEA:12821]
